# Taurine and hypotaurine metabolism - Desulfitobacterium hafniense DCB-2
KEGG pathway dhd00430
Organism: Desulfitobacterium hafniense DCB-2 (Prokaryotes > Bacteria > Clostridia > Desulfitobacterium)
Derived from the reference map by orthology, which does not show that the pathway is active here.
Class: Metabolism > Metabolism of other amino acids

Phosphate acetyltransferase-acetate kinase pathway, acetyl-CoA => acetate (module M00579, complete in this genome):
1) Acetyl-CoA <=> Acetyl phosphate. Acetyl-CoA + Orthophosphate <=> CoA + Acetyl phosphate (R00230, EC 2.3.1.8). Catalysed by putative phosphotransacetylase: Dhaf_0355, Dhaf_4034.
2) Acetyl phosphate <=> Acetate. ATP + Acetate <=> ADP + Acetyl phosphate (R00315, EC 2.7.2.1). Catalysed by acetate kinase: Dhaf_3826.

Further reactions:
- Sulfoacetaldehyde => Acetyl phosphate + Sulfite. Sulfoacetaldehyde + Orthophosphate <=> Acetyl phosphate + Sulfite (R05651, EC 2.3.3.15). Catalysed by sulfoacetaldehyde acetyltransferase: Dhaf_0189, Dhaf_4634.
- Sulfoacetyl-CoA => Sulfoacetaldehyde. Sulfoacetaldehyde + CoA + NADP+ <=> Sulfoacetyl-CoA + NADPH + H+ (R09557, EC 1.2.1.81). Catalysed by sulfoacetaldehyde dehydrogenase: Dhaf_0190.
- 2-Hydroxyethanesulfonate => Acetaldehyde. 2-Hydroxyethanesulfonate <=> Acetaldehyde + Sulfite (R12763, EC 4.4.1.38). Catalysed by isethionate sulfite-lyase: Dhaf_0366; isethionate sulfite-lyase activating enzyme: Dhaf_0367.
- Taurine => 5-L-Glutamyl-taurine. (5-L-Glutamyl)-peptide + Taurine <=> Peptide + 5-L-Glutamyl-taurine (R01687, EC 2.3.2.2). Catalysed by gamma-glutamyltranspeptidase / glutathione hydrolase: Dhaf_3867.
- L-Alanine <=> Pyruvate. L-Alanine + NAD+ + H2O <=> Pyruvate + Ammonia + NADH + H+ (R00396, EC 1.4.1.1). Catalysed by alanine dehydrogenase: Dhaf_2068.

Compounds on the reference map, across all species:
Pyruvate; Acetyl-CoA; L-Glutamate; 2-Oxoglutarate; Acetate; L-Alanine; Acetaldehyde; Sulfite; L-Cysteine; Acetyl phosphate; Taurine; L-Cysteate; Hypotaurine; Sulfoacetaldehyde; 3-Sulfino-L-alanine; Cysteamine; Taurocyamine; N-Phosphotaurocyamine; Taurocholate; 2-Hydroxyethanesulfonate; 5-L-Glutamyl-taurine; Aminoacetaldehyde; Sulfoacetate; Sulfoacetyl-CoA

Modules complete in this genome:
- Phosphate acetyltransferase-acetate kinase pathway, acetyl-CoA => acetate (M00579)

Related pathways:
- Cysteine and methionine metabolism; Cyanoamino acid metabolism; Glutathione metabolism; Pyruvate metabolism; Sulfur metabolism
